EMBL GEMs Clostridium acetireducens DSM 10703: Alanine and Aspartate Metabolism
Organism: Clostridium acetireducens DSM 10703
5 reactions and 6 genes.
The model file names no subsystems; reactions are grouped by the subsystem or pathway that their identifiers have in BiGG, VMH, KEGG or MetaCyc, so a group may be only a fragment of its pathway.

- L-Alanine <-> D-Alanine in the cytosol. Alanine racemase (EC 5.1.1.1), encoded by WP_070109326.1.
- 2-Oxoglutarate + L-Alanine <-> L-Glutamate + Pyruvate in the cytosol. L-alanine transaminase (EC 2.6.1.2), encoded by WP_070109094.1.
- 2-Oxoglutarate + L-Aspartate <-> L-Glutamate + Oxaloacetate in the cytosol. Aspartate transaminase (EC 2.6.1.1), encoded by WP_070109080.1 or WP_070109094.1 or WP_070111006.1 or WP_070111306.1.
- L-Alanine + Oxaloacetate <-> L-Aspartate + Pyruvate in the cytosol. E L-alanine-alpha-keto acid aminotransferase (EC 2.6.1.12), encoded by WP_070111306.1.
- L-Aspartate + ATP + Ammonium -> AMP + L-Asparagine + H+ + Diphosphate in the cytosol. Asparagine synthetase (EC 6.3.1.1), encoded by WP_070111136.1.